Organism: Yoonia maricola. Proteins placed by automatic annotation (unreviewed entries).

Member: glycerol-3-phosphate dehydrogenase [NAD(P)(+)] (EC 1.1.1.94); glycerol-3-phosphate dehydrogenase (NAD(+)) (EC 1.1.1.8). Genes: gpsA (BC777_2128, A0A2M8W4D4)
  sn-glycerol 3-phosphate + NAD(+) = dihydroxyacetone phosphate + NADH + H(+) [RHEA:11092]
  sn-glycerol 3-phosphate + NADP(+) = dihydroxyacetone phosphate + NADPH + H(+) [RHEA:11096]

Pathway: glycerophospholipid metabolism (membrane lipid metabolism) in Yoonia maricola.
